Organism: Vreelandella sulfidaeris. Proteins placed by automatic annotation (unreviewed entries).

Sub-pathway: L-seryl-tRNA(Sec) from L-serine and tRNA(Sec)
Step 1 of 1: serine--tRNA ligase (EC 6.1.1.11). Genes: serS (DQ400_17125, A0A365TKV9)
  tRNA(Sec) + L-serine + ATP = L-seryl-tRNA(Sec) + AMP + diphosphate + H(+) [RHEA:42580]
  tRNA(Ser) + L-serine + ATP = L-seryl-tRNA(Ser) + AMP + diphosphate + H(+) [RHEA:12292]

Pathway: selenocysteinyl-tRNA(Sec) biosynthesis (aminoacyl-trna biosynthesis) in Vreelandella sulfidaeris.
